Ribosome 50S subunit in Suicoccus acidiformans ZY16052

Genome GCF_003546865.1 (Bacilli); 33 of 33 orthologous groups present.

- RplA, Ribosomal protein L1 (COG0081): CL176_RS11985 (WP_118991498.1, 231 aa)
- RplB, Ribosomal protein L2 (COG0090): CL176_RS11275 (WP_118991371.1, 279 aa)
- RplC, Ribosomal protein L3 (COG0087): CL176_RS11290 (WP_118991374.1, 210 aa)
- RplD, Ribosomal protein L4 (COG0088): CL176_RS11285 (WP_118991373.1, 208 aa)
- RplE, Ribosomal protein L5 (COG0094): CL176_RS11230 (WP_118991362.1, 180 aa)
- RplF, Ribosomal protein L6P/L9E (COG0097): CL176_RS11215 (WP_118991359.1, 178 aa)
- RplI, Ribosomal protein L9 (COG0359): CL176_RS12105 (WP_118991522.1, 150 aa)
- RplJ, Ribosomal protein L10 (COG0244): CL176_RS11980 (WP_118991497.1, 180 aa)
- RplK, Ribosomal protein L11 (COG0080): CL176_RS11990 (WP_118991499.1, 141 aa)
- RplL, Ribosomal protein L7/L12 (COG0222): CL176_RS11975 (WP_118991496.1, 125 aa)
- RplM, Ribosomal protein L13 (COG0102): CL176_RS00895 (WP_240430563.1, 176 aa)
- RplN, Ribosomal protein L14 (COG0093): CL176_RS11240 (WP_118991364.1, 122 aa)
- RplO, Ribosomal protein L15 (COG0200): CL176_RS11195 (WP_118991355.1, 146 aa)
- RplP, Ribosomal protein L16/L10AE (COG0197): CL176_RS11255 (WP_118991367.1, 144 aa)
- RplQ, Ribosomal protein L17 (COG0203): CL176_RS11155 (WP_118991347.1, 126 aa)
- RplR, Ribosomal protein L18 (COG0256): CL176_RS11210 (WP_118991358.1, 117 aa)
- RplS, Ribosomal protein L19 (COG0335): CL176_RS06645 (WP_118990598.1, 116 aa)
- RplT, Ribosomal protein L20 (COG0292): CL176_RS03335 (WP_118990052.1, 119 aa)
- RplU, Ribosomal protein L21 (COG0261): CL176_RS07635 (WP_118990770.1, 102 aa)
- RplV, Ribosomal protein L22 (COG0091): CL176_RS11265 (WP_118991369.1, 118 aa)
- RplW, Ribosomal protein L23 (COG0089): CL176_RS11280 (WP_118991372.1, 99 aa)
- RplX, Ribosomal protein L24 (COG0198): CL176_RS11235 (WP_118991363.1, 101 aa)
- RplY, Ribosomal protein L25 (general stress protein Ctc) (COG1825): CL176_RS08355 (WP_118990900.1, 203 aa)
- RpmA, Ribosomal protein L27 (COG0211): CL176_RS07625 (WP_118990768.1, 96 aa)
- RpmB, Ribosomal protein L28 (COG0227): CL176_RS05005 (WP_118990319.1, 62 aa)
- RpmC, Ribosomal protein L29 (COG0255): CL176_RS11250 (WP_118991366.1, 65 aa)
- RpmD, Ribosomal protein L30/L7E (COG1841): CL176_RS11200 (WP_118991356.1, 59 aa)
- RpmE, Ribosomal protein L31 (COG0254): CL176_RS00530 (WP_118989559.1, 86 aa)
- RpmF, Ribosomal protein L32 (COG0333): CL176_RS03455 (WP_118990075.1, 58 aa)
- RpmG, Ribosomal protein L33 (COG0267): CL176_RS07750 (WP_118990790.1, 50 aa), CL176_RS12035 (WP_118991508.1, 50 aa)
- RpmH, Ribosomal protein L34 (COG0230): CL176_RS00025 (WP_118989464.1, 44 aa)
- RpmI, Ribosomal protein L35 (COG0291): CL176_RS03330 (WP_118990051.1, 64 aa)
- RpmJ, Ribosomal protein L36 (COG0257): CL176_RS11175 (WP_118991351.1, 37 aa)
